pyruvate decarboxylation to acetyl CoA III

Organism: Medicago truncatula
Source: MtruncatulaCyc table of 20230103 (computationally predicted pathway/genome database)

Reaction steps:
1. pyruvate + coenzyme A + 2 oxidized ferredoxin [iron-sulfur] cluster <=> acetyl-CoA + CO2 + 2 reduced ferredoxin [iron-sulfur] cluster + H+ (EC 1.2.7.1; PYRUFLAVREDUCT-RXN)
   no enzyme is linked to this step in the database

Identifier: PWY-8275
Synonyms: acetyl-CoA biosynthesis III
Pathway class: Acetyl-CoA Biosynthesis
Linked pathways: citrate -> TCA cycle I (prokaryotic); acetyl-CoA -> TCA cycle; pyruvate -> Entner-Doudoroff Pathways -> Glycolysis
Evidence in the reference record: experimental
